# Biosynthesis of various plant secondary metabolites - Photorhabdus thracensis
KEGG pathway ptt00999
Organism: Photorhabdus thracensis (Prokaryotes > Bacteria > Enterobacteria > Photorhabdus)
The steps and any description are KEGG's general ones. This genome's genes are matched to them by orthology.
Class: Metabolism > Biosynthesis of other secondary metabolites

## Reactions
L-Methionine => S-Adenosyl-L-methionine. Orthophosphate + Diphosphate + S-Adenosyl-L-methionine <=> ATP + L-Methionine + H2O (R00177, EC 2.5.1.6). Catalysed by S-adenosylmethionine synthetase: VY86_14775.
3-Dehydroshikimate => 3,5-Dehydroshikimate. 3-Dehydroshikimate + NADP+ <=> 3,5-Dehydroshikimate + NADPH + H+ (R12885, EC 1.1.1.25). Catalysed by shikimate dehydrogenase: VY86_06775.
